L-arginine biosynthesis in Staphylococcus aureus

Class: Amino-acid biosynthesis. Proteins placed by automatic annotation (unreviewed entries).

Other members. Genes: arcR (R15_37, E9KNS5), argR (ACR79_09935, Q7X2S4), arcR (GO814_14930, U5NW14)
